Receptor: ADIPOR1
Organism: Canis lupus familiaris

Ligands in cell-cell communication lists:
ADIPOQ: listed by ConnectomeDB2025; inferred from the human pair; PMID 12802337
C1QTNF3: listed by ConnectomeDB2025; inferred from the human pair; PMID 21836066
C1QTNF5: listed by ConnectomeDB2025; inferred from the human pair; PMID 21836066